Candidatus Methanomassiliicoccus intestinalis Issoire-Mx1
=========================================================

Carbohydrate-active enzymes of this genome, by CAZy family (locus or protein name [GenBank protein]).
Taxonomy ID: 1295009
Lineage: cellular organisms; Archaea; Methanobacteriati; Thermoplasmatota; Thermoplasmata; Methanomassiliicoccales; Methanomassiliicoccaceae; Methanomassiliicoccus; Candidatus Methanomassiliicoccus intestinalis
GlycosylTransferases (GT) in 15 proteins

GT2
  H729_00220 [AGN25462.1]
  H729_00245 [AGN25467.1]
  H729_07080 [AGN26826.1]
  H729_07110 [AGN26832.1]
GT4
  H729_00255 [AGN25469.1]
  H729_00260 [AGN25470.1]
  H729_06390 [AGN26688.1]
  H729_06400 [AGN26690.1]
  H729_07075 [AGN26825.1]
  H729_07125 [AGN26835.1]
  H729_07095 [AGN26829.1]
  H729_07100 [AGN26830.1]
  H729_07115 [AGN26833.1]
GT20
  H729_03275 [AGN26071.1]
GT66
  H729_09085 [AGN27225.1]